Succinyl-CoA degradation in Antrodiella citrinella

Class: Ketone metabolism. Proteins placed by automatic annotation (unreviewed entries).

Sub-pathway: acetoacetyl-CoA from succinyl-CoA
Step 1 of 1: 3-oxoacid CoA-transferase (EC 2.8.3.5). Genes: EUX98_g3032 (A0A4S4MXJ4)
  a 3-oxo acid + succinyl-CoA = a 3-oxoacyl-CoA + succinate [RHEA:24564]
